Organism: Arcobacter nitrofigilis DSM 7299, genome GCF_000092245.1 (Campylobacterota); 8 of 11 orthologous groups of one pathway present.

- ThiC, 4-amino-2-methyl-5-hydroxymethylpyrimidine (HMP) synthase ThiC (COG0422; EC 4.1.99.17): ARNIT_RS01210 (WP_013134058.1, 449 aa)
  5-amino-1-(5-phospho-beta-D-ribosyl)imidazole + S-adenosyl-L-methionine = 4-amino-2-methyl-5-(phosphooxymethyl)pyrimidine + CO + 5'-deoxyadenosine + formate + L-methionine + 3 H(+)
- ThiD, Hydroxymethylpyrimidine/phosphomethylpyrimidine kinase (COG0351; EC 2.7.1.49;EC 2.7.4.7): ARNIT_RS01940 (WP_013134197.1, 256 aa)
  4-amino-5-hydroxymethyl-2-methylpyrimidine + ATP = 4-amino-2-methyl-5-(phosphooxymethyl)pyrimidine + ADP + H(+); 4-amino-2-methyl-5-(phosphooxymethyl)pyrimidine + ATP = 4-amino-2-methyl-5-(diphosphooxymethyl)pyrimidine + ADP
- ThiS, Sulfur carrier protein ThiS (COG2104): ARNIT_RS14140 (WP_013136607.1, 66 aa)
- ThiE, Thiamine monophosphate synthase (COG0352; EC 2.5.1.3): ARNIT_RS02575 (WP_013134323.1, 186 aa), ARNIT_RS03510 (WP_013134513.1, 203 aa)
  (1) 2-[(2R,5Z)-2-carboxy-4-methylthiazol-5(2H)-ylidene]ethyl phosphate + 4-amino-2-methyl-5-(diphosphooxymethyl)pyrimidine + 2 H(+) = thiamine phosphate + CO2 + diphosphate. (2) 2-(2-carboxy-4-methylthiazol-5-yl)ethyl phosphate + 4-amino-2-methyl-5-(diphosphooxymethyl)pyrimidine + 2 H(+) = thiamine phosphate + CO2 + diphosphate. (3) 4-methyl-5-(2-phosphooxyethyl)-thiazole + 4-amino-2-methyl-5-(diphosphooxymethyl)pyrimidine + H(+) = thiamine phosphate + diphosphate
- ThiI, Adenylyl- and sulfurtransferase ThiI (COG0301; EC 2.8.1.4): ARNIT_RS07965 (WP_013135397.1, 490 aa)
  [ThiI sulfur-carrier protein]-S-sulfanyl-L-cysteine + a uridine in tRNA + 2 reduced [2Fe-2S]-[ferredoxin] + ATP + H(+) = [ThiI sulfur-carrier protein]-L-cysteine + a 4-thiouridine in tRNA + 2 oxidized [2Fe-2S]-[ferredoxin] + AMP + diphosphate
- ThiG, Thiazole synthase ThiGH, ThiG subunit (COG2022; EC 2.8.1.10): ARNIT_RS01585 (WP_013134129.1, 259 aa)
  [ThiS sulfur-carrier protein]-C-terminal-Gly-aminoethanethioate + 2-iminoacetate + 1-deoxy-D-xylulose 5-phosphate = [ThiS sulfur-carrier protein]-C-terminal Gly-Gly + 2-[(2R,5Z)-2-carboxy-4-methylthiazol-5(2H)-ylidene]ethyl phosphate + 2 H2O + H(+)
- ThiH, 2-iminoacetate synthase ThiH (COG1060; EC 4.1.99.19): ARNIT_RS08605 (WP_013135526.1, 355 aa), ARNIT_RS14185 (WP_013136616.1, 353 aa)
  L-tyrosine + S-adenosyl-L-methionine + NADPH = 2-iminoacetate + 4-methylphenol + 5'-deoxyadenosine + L-methionine + NADP(+)
- ThiL, Thiamine monophosphate kinase (COG0611; EC 2.7.4.16): ARNIT_RS05395 (WP_013134885.1, 276 aa)
  thiamine phosphate + ATP = thiamine diphosphate + ADP
Not found in this genome: ThiM (COG2145), ThiN (COG1564), ThiR (COG1992)

Pathway or system: Thiamine biosynthesis.
